IMP biosynthesis via de novo pathway in Mogibacterium diversum

Class: Purine metabolism. Proteins placed by automatic annotation (unreviewed entries).

Sub-pathway: N(1)-(5-phospho-D-ribosyl)glycinamide from 5-phospho-alpha-D-ribose 1-diphosphate
Step 1 of 2: amidophosphoribosyltransferase (EC 2.4.2.14). Genes: purF (C5Q96_06390, A0A2S0L5M5)
  5-phospho-beta-D-ribosylamine + L-glutamate + diphosphate = 5-phospho-alpha-D-ribose 1-diphosphate + L-glutamine + H2O [RHEA:14905]
Step 2 of 2: phosphoribosylamine--glycine ligase (EC 6.3.4.13). Genes: purD (C5Q96_06375, A0A2S0L5D0)
  5-phospho-beta-D-ribosylamine + glycine + ATP = N(1)-(5-phospho-beta-D-ribosyl)glycinamide + ADP + phosphate + H(+) [RHEA:17453]

Sub-pathway: N(2)-formyl-N(1)-(5-phospho-D-ribosyl)glycinamide from N(1)-(5-phospho-D-ribosyl)glycinamide (10-formyl THF route)
Step 1 of 1: phosphoribosylglycinamide formyltransferase 1 (EC 2.1.2.2). Genes: purN (C5Q96_06380, A0A2S0L5C4)
  N(1)-(5-phospho-beta-D-ribosyl)glycinamide + (6R)-10-formyltetrahydrofolate = N(2)-formyl-N(1)-(5-phospho-beta-D-ribosyl)glycinamide + (6S)-5,6,7,8-tetrahydrofolate + H(+) [RHEA:15053]

Sub-pathway: 5-amino-1-(5-phospho-D-ribosyl)imidazole from N(2)-formyl-N(1)-(5-phospho-D-ribosyl)glycinamide
Step 2 of 2: phosphoribosylformylglycinamidine cyclo-ligase (EC 6.3.3.1). Genes: purM (C5Q96_06385, A0A2S0L5I1)
  2-formamido-N(1)-(5-O-phospho-beta-D-ribosyl)acetamidine + ATP = 5-amino-1-(5-phospho-beta-D-ribosyl)imidazole + ADP + phosphate + H(+) [RHEA:23032]

Sub-pathway: 5-amino-1-(5-phospho-D-ribosyl)imidazole-4-carboxylate from 5-amino-1-(5-phospho-D-ribosyl)imidazole (N5-CAIR route)
Step 2 of 2: 5-(carboxyamino)imidazole ribonucleotide mutase (EC 5.4.99.18). Genes: purE (C5Q96_06395, A0A2S0L6S8)
  5-carboxyamino-1-(5-phospho-D-ribosyl)imidazole + H(+) = 5-amino-1-(5-phospho-D-ribosyl)imidazole-4-carboxylate [RHEA:13193]

Sub-pathway: 5-amino-1-(5-phospho-D-ribosyl)imidazole-4-carboxamide from 5-amino-1-(5-phospho-D-ribosyl)imidazole-4-carboxylate
Step 1 of 2: phosphoribosylaminoimidazolesuccinocarboxamide synthase (EC 6.3.2.6). Genes: purC (C5Q96_00840, A0A2S0L2K7)
  5-amino-1-(5-phospho-D-ribosyl)imidazole-4-carboxylate + L-aspartate + ATP = (2S)-2-[5-amino-1-(5-phospho-beta-D-ribosyl)imidazole-4-carboxamido]succinate + ADP + phosphate + 2 H(+) [RHEA:22628]
Step 2 of 2: adenylosuccinate lyase (EC 4.3.2.2). Genes: C5Q96_02530 (A0A2S0L3B6)
  (2S)-2-[5-amino-1-(5-phospho-beta-D-ribosyl)imidazole-4-carboxamido]succinate = 5-amino-1-(5-phospho-beta-D-ribosyl)imidazole-4-carboxamide + fumarate [RHEA:23920]
  N(6)-(1,2-dicarboxyethyl)-AMP = fumarate + AMP [RHEA:16853]
